Organism: Friedmanniomyces simplex. Proteins placed by automatic annotation (unreviewed entries).

Sub-pathway: phosphatidylethanolamine from CDP-diacylglycerol
Step 1 of 2: CDP-diacylglycerol--serine O-phosphatidyltransferase (EC 2.7.8.8). Genes: B0A55_11633 (A0A4U0WKH7)
  a CDP-1,2-diacyl-sn-glycerol + L-serine = a 1,2-diacyl-sn-glycero-3-phospho-L-serine + CMP + H(+) [RHEA:16913]
Step 2 of 2: phosphatidylserine decarboxylase (EC 4.1.1.65). Genes: PSD2 (B0A55_08821, A0A4U0WUW3), PSD1 (B0A55_06609, A0A4U0X1A8)
  a 1,2-diacyl-sn-glycero-3-phospho-L-serine + H(+) = a 1,2-diacyl-sn-glycero-3-phosphoethanolamine + CO2 [RHEA:20828]

Not placed at a step:
Other members. Genes: B0A55_10779 (A0A4U0WQ77), B0A55_00545 (A0A4U0Y067)

Pathway: phosphatidylethanolamine biosynthesis (phospholipid metabolism) in Friedmanniomyces simplex.
